SULT1C4: predicted functional interactions
Reactome functional interaction network. Organism: Homo sapiens.

- SULT1C4 has a predicted functional interaction (classifier score) with SULT1A2 (0.89), SULT1A3 (0.93), SULT1B1 (0.89), SULT1C2 (0.98).